# Photosynthesis > photophosphorylation > photosystem II > photosynthetic acclimation > acclimation factor activities > light-responsive regulatory protein (SEP)

Organism: Solanum lycopersicum
Source: MapMan bin assignment (PLAZA 5.0)

Genes assigned to this bin (4):
LOC101250395 LOC101252927 LOC101262532 LOC101268563

Identifier: 1.1.1.5.5.3
Parent bin: Photosynthesis > photophosphorylation > photosystem II > photosynthetic acclimation > acclimation factor activities
